Peptidoglycan biosynthesis in Anoxybacillus thermarum

Class: Cell wall biogenesis. Proteins placed by automatic annotation (unreviewed entries).

Member: D-alanine--D-alanine ligase (EC 6.3.2.4). Genes: ddl (LH47_00511, A0A0D0S1E8)
  2 D-alanine + ATP = D-alanyl-D-alanine + ADP + phosphate + H(+) [RHEA:11224]
Member: UDP-N-acetylmuramate dehydrogenase (EC 1.3.1.98). Genes: murB (LH47_00036, A0A0D0QCH7)
  UDP-N-acetyl-alpha-D-muramate + NADP(+) = UDP-N-acetyl-3-O-(1-carboxyvinyl)-alpha-D-glucosamine + NADPH + H(+) [RHEA:12248]
Member: glutamate racemase (EC 5.1.1.3). Genes: murI (LH47_01357, A0A0D0S0U7)
  L-glutamate = D-glutamate [RHEA:12813]
Member: UDP-N-acetylmuramoyl-L-alanine--D-glutamate ligase (EC 6.3.2.9). Genes: murD (LH47_00033, A0A0D0S2C7)
  UDP-N-acetyl-alpha-D-muramoyl-L-alanine + D-glutamate + ATP = UDP-N-acetyl-alpha-D-muramoyl-L-alanyl-D-glutamate + ADP + phosphate + H(+) [RHEA:16429]
Member: UDP-N-acetylglucosamine 1-carboxyvinyltransferase (EC 2.5.1.7). Genes: murA (LH47_02743, A0A0D0RUS0), murA (LH47_01972, A0A0D0RZA1)
  phosphoenolpyruvate + UDP-N-acetyl-alpha-D-glucosamine = UDP-N-acetyl-3-O-(1-carboxyvinyl)-alpha-D-glucosamine + phosphate [RHEA:18681]
Member: UDP-N-acetylmuramate--L-alanine ligase (EC 6.3.2.8). Genes: murC (LH47_02219, A0A0D0RWG0)
  UDP-N-acetyl-alpha-D-muramate + L-alanine + ATP = UDP-N-acetyl-alpha-D-muramoyl-L-alanine + ADP + phosphate + H(+) [RHEA:23372]
Member: UDP-N-acetylmuramoyl-L-alanyl-D-glutamate--2,6-diaminopimelate ligase (EC 6.3.2.13). Genes: murE (LH47_00031, A0A0D0QCH3)
  UDP-N-acetyl-alpha-D-muramoyl-L-alanyl-D-glutamate + meso-2,6-diaminopimelate + ATP = UDP-N-acetyl-alpha-D-muramoyl-L-alanyl-gamma-D-glutamyl-meso-2,6-diaminopimelate + ADP + phosphate + H(+) [RHEA:23676]
Member: UDP-N-acetylmuramoyl-tripeptide--D-alanyl-D-alanine ligase (EC 6.3.2.10). Genes: murF (LH47_00512, A0A0D0S3B0)
  D-alanyl-D-alanine + UDP-N-acetyl-alpha-D-muramoyl-L-alanyl-gamma-D-glutamyl-meso-2,6-diaminopimelate + ATP = UDP-N-acetyl-alpha-D-muramoyl-L-alanyl-gamma-D-glutamyl-meso-2,6-diaminopimeloyl-D-alanyl-D-alanine + ADP + phosphate + H(+) [RHEA:28374]
Member: phospho-N-acetylmuramoyl-pentapeptide-transferase (EC 2.7.8.13). Genes: mraY (LH47_00032, A0A0D0R263)
  UDP-N-acetyl-alpha-D-muramoyl-L-alanyl-gamma-D-glutamyl-meso-2,6-diaminopimeloyl-D-alanyl-D-alanine + di-trans,octa-cis-undecaprenyl phosphate = di-trans,octa-cis-undecaprenyl diphospho-N-acetyl-alpha-D-muramoyl-L-alanyl-D-glutamyl-meso-2,6-diaminopimeloyl-D-alanyl-D-alanine + UMP [RHEA:28386]
Member: undecaprenyldiphospho-muramoylpentapeptide beta-N-acetylglucosaminyltransferase (EC 2.4.1.227). Genes: murG (LH47_00035, A0A0D0RW12)
  di-trans,octa-cis-undecaprenyl diphospho-N-acetyl-alpha-D-muramoyl-L-alanyl-D-glutamyl-meso-2,6-diaminopimeloyl-D-alanyl-D-alanine + UDP-N-acetyl-alpha-D-glucosamine = di-trans,octa-cis-undecaprenyl diphospho-[N-acetyl-alpha-D-glucosaminyl-(1->4)]-N-acetyl-alpha-D-muramoyl-L-alanyl-D-glutamyl-meso-2,6-diaminopimeloyl-D-alanyl-D-alanine + UDP + H(+) [RHEA:31227]
Other members. Genes: LH47_02513 (A0A0D0Q640), LH47_01507 (A0A0D0QYA1), LH47_02727 (A0A0D0RUT3), LH47_00030 (A0A0D0RW06), LH47_00220 (A0A0D0S1V1), LH47_00028 (A0A0D0S2C4)
